FMN biosynthesis in Lonchura striata

Class: Cofactor biosynthesis. Proteins placed by automatic annotation (unreviewed entries).

Other members. Genes: RFK (RLOC_00010222, A0A218UP65)
